# Steroid biosynthesis - Macrotis lagotis (bilby)
KEGG pathway mlao00100
Organism: Macrotis lagotis (bilby) (Eukaryotes > Animals > Mammals > other Metatheria)
Projected from a reference pathway through KEGG orthologs, so not all of it need apply to this organism.
Only part of this genome's gene assignments is listed here.
Class: Metabolism > Lipid metabolism

Cholesterol biosynthesis, FPP => cholesterol (module M00101, complete in this genome):
1) trans,trans-Farnesyl diphosphate => Presqualene diphosphate. 2 trans,trans-Farnesyl diphosphate <=> Diphosphate + Presqualene diphosphate (R00702, EC 2.5.1.21). Catalysed by farnesyl-diphosphate farnesyltransferase: FDFT1 (141504479).
2) Presqualene diphosphate => Squalene. Presqualene diphosphate + NADPH + H+ <=> Diphosphate + Squalene + NADP+ (R02872, EC 2.5.1.21). Catalysed by farnesyl-diphosphate farnesyltransferase: FDFT1.
3) Squalene => (S)-2,3-Epoxysqualene. Squalene + Oxygen + [Reduced NADPH---hemoprotein reductase] <=> (S)-2,3-Epoxysqualene + [Oxidized NADPH---hemoprotein reductase] + H2O (R02874, EC 1.14.14.17). Catalysed by squalene monooxygenase: SQLE (141498479).
4) (S)-2,3-Epoxysqualene <=> Lanosterol (R03199, EC 5.4.99.7). Catalysed by lanosterol synthase: LSS (141489148).
5) Lanosterol => 4,4-Dimethyl-5alpha-cholesta-8,14,24-trien-3beta-ol. Lanosterol + 3 [Reduced NADPH---hemoprotein reductase] + 3 Oxygen <=> 4,4-Dimethyl-5alpha-cholesta-8,14,24-trien-3beta-ol + Formate + 3 [Oxidized NADPH---hemoprotein reductase] + 4 H2O (R05640, EC 1.14.14.154). Catalysed by sterol 14alpha-demethylase: CYP51A1 (141492509).
6) 4,4-Dimethyl-5alpha-cholesta-8,14,24-trien-3beta-ol => 14-Demethyllanosterol. 14-Demethyllanosterol + NADP+ <=> 4,4-Dimethyl-5alpha-cholesta-8,14,24-trien-3beta-ol + NADPH + H+ (R05639, EC 1.3.1.70). Catalysed by Delta14-sterol reductase: TM7SF2 (141518796); Delta14-sterol reductase (lamin-B receptor): LBR (141513194).
7) 14-Demethyllanosterol => 4alpha-Methylzymosterol-4-carboxylate. 14-Demethyllanosterol + 6 Ferrocytochrome b5 + 3 Oxygen + 6 H+ <=> 4alpha-Methylzymosterol-4-carboxylate + 6 Ferricytochrome b5 + 4 H2O (R07509, EC 1.14.18.9). Catalysed by methylsterol monooxygenase: 141517716, MSMO1 (141517718).
8) 4alpha-Methylzymosterol-4-carboxylate => 3-Keto-4-methylzymosterol. 4alpha-Methylzymosterol-4-carboxylate + NADP+ <=> 3-Keto-4-methylzymosterol + NADPH + H+ + CO2 (R07494, EC 1.1.1.170). Catalysed by sterol-4alpha-carboxylate 3-dehydrogenase (decarboxylating): NSDHL (141503071).
9) 3-Keto-4-methylzymosterol => 4alpha-Methylzymosterol. 3-Keto-4-methylzymosterol + NADPH + H+ <=> 4alpha-Methylzymosterol + NADP+ (R07495, EC 1.1.1.270). Catalysed by 17beta-estradiol 17-dehydrogenase / 3beta-hydroxysteroid 3-dehydrogenase: HSD17B7 (141512713).
10) 4alpha-Methylzymosterol => 4alpha-Carboxy-5alpha-cholesta-8,24-dien-3beta-ol. 4alpha-Methylzymosterol + 6 Ferrocytochrome b5 + 3 Oxygen + 6 H+ <=> 4alpha-Carboxy-5alpha-cholesta-8,24-dien-3beta-ol + 6 Ferricytochrome b5 + 4 H2O (R12403, EC 1.14.18.9). Catalysed by methylsterol monooxygenase: 141517716, MSMO1.
11) 4alpha-Carboxy-5alpha-cholesta-8,24-dien-3beta-ol => Zymosterone. 4alpha-Carboxy-5alpha-cholesta-8,24-dien-3beta-ol + NADP+ <=> Zymosterone + NADPH + H+ + CO2 (R12404, EC 1.1.1.170). Catalysed by sterol-4alpha-carboxylate 3-dehydrogenase (decarboxylating): NSDHL.
12) Zymosterone => Zymosterol. Zymosterone + NADPH + H+ <=> Zymosterol + NADP+ (R12405, EC 1.1.1.270). Catalysed by 17beta-estradiol 17-dehydrogenase / 3beta-hydroxysteroid 3-dehydrogenase: HSD17B7.
13) Zymosterol <=> 5alpha-Cholest-8-en-3beta-ol. Zymosterol + NADPH + H+ <=> 5alpha-Cholest-8-en-3beta-ol + NADP+ (R07498, EC 1.3.1.72). Catalysed by Delta24-sterol reductase: DHCR24 (141512424).
14) 5alpha-Cholest-8-en-3beta-ol => Lathosterol. Lathosterol <=> 5alpha-Cholest-8-en-3beta-ol (R03353, EC 5.3.3.5). Catalysed by cholestenol Delta-isomerase: EBP (141502259).
15) Lathosterol => 7-Dehydrocholesterol. Lathosterol + 2 Ferrocytochrome b5 + Oxygen + 2 H+ <=> 7-Dehydrocholesterol + 2 Ferricytochrome b5 + 2 H2O (R07215, EC 1.14.19.20). Catalysed by Delta7-sterol 5-desaturase: SC5D (141507543).
16) 7-Dehydrocholesterol => Cholesterol. Cholesterol + NAD+ <=> 7-Dehydrocholesterol + NADH + H+ (R01451, EC 1.3.1.21). Catalysed by 7-dehydrocholesterol reductase: DHCR7 (141518641). Alternatively: Cholesterol + NADP+ <=> 7-Dehydrocholesterol + NADPH + H+ (R01456, EC 1.3.1.21). Catalysed by 7-dehydrocholesterol reductase: DHCR7.

Cholecalciferol biosynthesis (module M00103, complete in this genome):
1) 7-Dehydrocholesterol => Vitamin D3. 7-Dehydrocholesterol + hn <=> Vitamin D3 (R03311). Non-enzymatic.
2) Vitamin D3 => Calcidiol. Calcidiol + [Oxidized NADPH---hemoprotein reductase] + H2O <=> Vitamin D3 + [Reduced NADPH---hemoprotein reductase] + Oxygen (R03611, EC 1.14.14.24). Catalysed by vitamin D 25-hydroxylase: CYP2R1 (141518313).
3) Calcidiol => Calcitriol. Calcidiol + 2 Reduced adrenal ferredoxin + 2 H+ + Oxygen <=> Calcitriol + Oxidized adrenal ferredoxin + H2O (R03610, EC 1.14.15.18). Catalysed by calcidiol 1-monooxygenase (25-hydroxyvitamin D3 1alpha-hydroxylase): CYP27B1 (141515029).

Further reactions:
Obtusifoliol => 4alpha-Methyl-5alpha-ergosta-8,14,24(28)-trien-3beta-ol. Obtusifoliol + 3 [Reduced NADPH---hemoprotein reductase] + 3 Oxygen <=> 4alpha-Methyl-5alpha-ergosta-8,14,24(28)-trien-3beta-ol + Formate + 3 [Oxidized NADPH---hemoprotein reductase] + 4 H2O (R05731, EC 1.14.14.154). Catalysed by sterol 14alpha-demethylase: CYP51A1.
4alpha-Methyl-5alpha-ergosta-8,14,24(28)-trien-3beta-ol => 4alpha-Methylfecosterol. 4alpha-Methyl-5alpha-ergosta-8,14,24(28)-trien-3beta-ol + NADPH + H+ <=> 4alpha-Methylfecosterol + NADP+ (R07483, EC 1.3.1.70). Catalysed by Delta14-sterol reductase: TM7SF2.
4alpha-Methylfecosterol <=> 24-Methylenelophenol (R07484, EC 5.3.3.5). Catalysed by cholestenol Delta-isomerase: EBP.
Delta7-Avenasterol => 5-Dehydroavenasterol. Delta7-Avenasterol + 2 Ferrocytochrome b5 + Oxygen + 2 H+ <=> 5-Dehydroavenasterol + 2 Ferricytochrome b5 + 2 H2O (R07486, EC 1.14.19.20). Catalysed by Delta7-sterol 5-desaturase: SC5D.
5-Dehydroavenasterol <=> Isofucosterol (R07487, EC 1.3.1.21). Catalysed by 7-dehydrocholesterol reductase: DHCR7.
Isofucosterol => beta-Sitosterol. Isofucosterol + NADPH + H+ <=> beta-Sitosterol + NADP+ (R07488, EC 1.3.1.-). Catalysed by Delta24-sterol reductase: DHCR24.
Episterol => 5-Dehydroepisterol. Episterol + 2 Ferrocytochrome b5 + Oxygen + 2 H+ <=> 5-Dehydroepisterol + 2 Ferricytochrome b5 + 2 H2O (R07491, EC 1.14.19.20). Catalysed by Delta7-sterol 5-desaturase: SC5D.
5-Dehydroepisterol <=> 24-Methylenecholesterol (R07492, EC 1.3.1.21). Catalysed by 7-dehydrocholesterol reductase: DHCR7.
24-Methylenecholesterol => Campesterol. 24-Methylenecholesterol + NADPH + H+ <=> Campesterol + NADP+ (R07493, EC 1.3.1.-). Catalysed by Delta24-sterol reductase: DHCR24.
Episterol => 5,7,24(28)-Ergostatrienol. Episterol + 2 Ferrocytochrome b5 + Oxygen + 2 H+ <=> 5,7,24(28)-Ergostatrienol + 2 Ferricytochrome b5 + 2 H2O (R07505). Catalysed by Delta7-sterol 5-desaturase: SC5D.
24-Methylenecholesterol => 24-epi-Campesterol. 24-Methylenecholesterol + NADPH + H+ <=> 24-epi-Campesterol + NADP+ (R11096, EC 1.3.1.-). Catalysed by Delta24-sterol reductase: DHCR24.
Lanosterol <=> 24,25-Dihydrolanosterol. Lanosterol + NADPH + H+ <=> 24,25-Dihydrolanosterol + NADP+ (R03689, EC 1.3.1.72). Catalysed by Delta24-sterol reductase: DHCR24.
Lanosterol => 4,4-Dimethyl-5alpha-cholesta-8,14,24-trien-3beta-ol. Lanosterol + 6 Reduced ferredoxin + 6 H+ + 3 Oxygen <=> 4,4-Dimethyl-5alpha-cholesta-8,14,24-trien-3beta-ol + Formate + 6 Oxidized ferredoxin + 4 H2O (R12323, EC 1.14.15.36). Catalysed by sterol 14alpha-demethylase: CYP51A1.
14-Demethyllanosterol <=> 4,4-Dimethyl-5alpha-cholesta-8-en-3beta-ol. 14-Demethyllanosterol + NADPH + H+ <=> 4,4-Dimethyl-5alpha-cholesta-8-en-3beta-ol + NADP+ (R07499, EC 1.3.1.72). Catalysed by Delta24-sterol reductase: DHCR24.
Zymosterol <=> 5alpha-Cholesta-7,24-dien-3beta-ol (R04804, EC 5.3.3.5). Catalysed by cholestenol Delta-isomerase: EBP.
7-Dehydrodesmosterol <=> 7-Dehydrocholesterol. 7-Dehydrodesmosterol + NADPH + H+ <=> 7-Dehydrocholesterol + NADP+ (R07507, EC 1.3.1.72). Catalysed by Delta24-sterol reductase: DHCR24.
Lathosterol <=> 5alpha-Cholesta-7,24-dien-3beta-ol. Lathosterol + NADP+ <=> 5alpha-Cholesta-7,24-dien-3beta-ol + NADPH + H+ (R05703, EC 1.3.1.72). Catalysed by Delta24-sterol reductase: DHCR24.
Cholesterol <=> Desmosterol. Cholesterol + NADP+ <=> Desmosterol + H+ + NADPH (R01457, EC 1.3.1.72). Catalysed by Delta24-sterol reductase: DHCR24.
Cholesterol ester => Cholesterol. Cholesterol ester + H2O <=> Cholesterol + Fatty acid (R01462, EC 3.1.1.13). Catalysed by lysosomal acid lipase/cholesteryl ester hydrolase: 141520594.
Calcidiol => Secalciferol. Calcidiol + 2 Reduced adrenal ferredoxin + 2 H+ + Oxygen <=> Secalciferol + 2 Oxidized adrenal ferredoxin + H2O (R09516, EC 1.14.15.16). Catalysed by vitamin D3 24-hydroxylase: CYP24A1 (141504900).
Calcitriol => Calcitetrol. Calcitriol + 2 Reduced adrenal ferredoxin + 2 H+ + Oxygen <=> Calcitetrol + 2 Oxidized adrenal ferredoxin + H2O (R09515, EC 1.14.15.16). Catalysed by vitamin D3 24-hydroxylase: CYP24A1.

Modules complete in this genome:
Cholecalciferol biosynthesis (M00103)
Cholesterol biosynthesis, FPP => cholesterol (M00101)
